Organism: Papilio machaon. Proteins placed by automatic annotation (unreviewed entries).

Member: 2-methoxy-6-polyprenyl-1,4-benzoquinol methylase (EC 2.1.1.201). Genes: coq5 (RR48_03916, A0A0N1I7D4)
  a 2-methoxy-6-(all-trans-polyprenyl)benzene-1,4-diol + S-adenosyl-L-methionine = a 5-methoxy-2-methyl-3-(all-trans-polyprenyl)benzene-1,4-diol + S-adenosyl-L-homocysteine + H(+) [RHEA:28286]
Member: 3-demethylubiquinol 3-O-methyltransferase (EC 2.1.1.64); polyprenyldihydroxybenzoate methyltransferase (EC 2.1.1.114). Genes: coq3 (RR48_07464, A0A194RRD2)
  a 3-demethylubiquinol + S-adenosyl-L-methionine = a ubiquinol + S-adenosyl-L-homocysteine + H(+) [RHEA:44380]
  a 3-demethylubiquinone + S-adenosyl-L-methionine = a ubiquinone + S-adenosyl-L-homocysteine [RHEA:81215]
  a 3,4-dihydroxy-5-(all-trans-polyprenyl)benzoate + S-adenosyl-L-methionine = a 4-hydroxy-3-methoxy-5-(all-trans-polyprenyl)benzoate + S-adenosyl-L-homocysteine + H(+) [RHEA:44452]
Member: 3-demethoxyubiquinol 3-hydroxylase (EC 1.14.99.60). Genes: coq7 (RR48_05015, A0A0N1IFT8)
  a 5-methoxy-2-methyl-3-(all-trans-polyprenyl)benzene-1,4-diol + AH2 + O2 = a 3-demethylubiquinol + A + H2O [RHEA:50908]
Member: 4-hydroxy-3-methoxy-5-polyprenylbenzoate decarboxylase (EC 4.1.1.130). Genes: RR48_09487 (A0A194RCJ0)
  a 4-hydroxy-3-methoxy-5-(all-trans-polyprenyl)benzoate + H(+) = a 2-methoxy-6-(all-trans-polyprenyl)phenol + CO2 [RHEA:81179]
Member: 2-methoxy-6-polyprenylphenol 4-hydroxylase (EC 1.14.15.46); 4-hydroxy-3-polyprenylbenzoate 5-hydroxylase (EC 1.14.15.45). Genes: coq6 (RR48_11993, A0A194RLF2)
  a 2-methoxy-6-(all-trans-polyprenyl)phenol + 2 reduced [2Fe-2S]-[ferredoxin] + O2 + 2 H(+) = a 2-methoxy-6-(all-trans-polyprenyl)benzene-1,4-diol + 2 oxidized [2Fe-2S]-[ferredoxin] + H2O [RHEA:81183]
  a 4-hydroxy-3-(all-trans-polyprenyl)benzoate + 2 reduced [2Fe-2S]-[ferredoxin] + O2 + 2 H(+) = a 3,4-dihydroxy-5-(all-trans-polyprenyl)benzoate + 2 oxidized [2Fe-2S]-[ferredoxin] + H2O [RHEA:81195]
Other members. Genes: RR48_05270 (A0A0N0PCM1)

Pathway: ubiquinone biosynthesis (cofactor biosynthesis) in Papilio machaon.
